A KEGG organism pathway
Organism: Entamoeba histolytica (Eukaryotes > Protists > Amoebozoa > Entamoeba)
Derived from the reference map by orthology, which does not show that the pathway is active here.

## Genes
- 6.t00103 (EHI_152250): dynein light chain 1,cytoplasmic [K10418]
- 206.t00008 (EHI_033740): F-actin capping protein alpha subunit [K10364]
- 60.t00013 (EHI_140640): F-actin capping protein subunit alpha [K10364]
- 103.t00012 (EHI_005020): F-actin capping protein beta subunit [K10365]
- 249.t00013 (EHI_010530): tubulin alpha chain [K07374]
- 83.t00009 (EHI_005950): tubulin alpha chain [K07374]
- 4.t00025 (EHI_049920): beta-tubulin [K07375]
- 44.t00018 (EHI_167010): beta-tubulin [K07375]
- 55.t00036 (EHI_008240): tubulin gamma chain [K10389]
- 302.t00004 (EHI_124890): kinesin [K10398]
- 163.t00013 (EHI_119530): kinesin [K10405; EC 5.6.1.4]
- 58.t00030 (EHI_110810): unconventional myosin IB [K10356]
- 5.t00037 (EHI_110180): myosin heavy chain [K10352]
- 28.t00018 (EHI_142730): actin [K10355]
- 35.t00004 (EHI_140120): actin [K10355]
- 384.t00004 (EHI_126190): actin [K10355]
- 597.t00002 (EHI_159150): actin [K10355]
- 8.t00011 (EHI_107290): actin [K10355]
- EHI_182900: actin [K10355]
- EHI_163750: actin [K10355]

The pathway described above: Motor proteins - Entamoeba histolytica
KEGG pathway ehi04814
Class: Cellular Processes > Cell motility
